AMP biosynthesis via de novo pathway in Oceanospirillum linum

Class: Purine metabolism. Proteins placed by automatic annotation (unreviewed entries).

Sub-pathway: AMP from IMP
Step 1 of 2: adenylosuccinate synthase (EC 6.3.4.4). Genes: purA (BTA35_0212895, A0A1T1H979)
  IMP + L-aspartate + GTP = N(6)-(1,2-dicarboxyethyl)-AMP + GDP + phosphate + 2 H(+) [RHEA:15753]
Step 2 of 2: adenylosuccinate lyase (EC 4.3.2.2). Genes: BTA35_0207455 (A0A1T1HD93)
  N(6)-(1,2-dicarboxyethyl)-AMP = fumarate + AMP [RHEA:16853]
  (2S)-2-[5-amino-1-(5-phospho-beta-D-ribosyl)imidazole-4-carboxamido]succinate = 5-amino-1-(5-phospho-beta-D-ribosyl)imidazole-4-carboxamide + fumarate [RHEA:23920]
